Tyrosine metabolism - Agathobaculum sp. NTUH-O15-33
KEGG pathway agat00350
Organism: Agathobaculum sp. NTUH-O15-33 (Prokaryotes > Bacteria > Clostridia > Agathobaculum)
Genes are placed on KEGG's reference pathway by orthology. The organism may not use every step.
Class: Metabolism > Amino acid metabolism

[Reactions]
L-Tyrosine <=> 3-(4-Hydroxyphenyl)pyruvate. L-Tyrosine + 2-Oxoglutarate <=> 3-(4-Hydroxyphenyl)pyruvate + L-Glutamate (R00734, EC 2.6.1.1, 2.6.1.9). Catalysed by aspartate aminotransferase: RWV98_03725; histidinol-phosphate aminotransferase: hisC (RWV98_14955); aspartate aminotransferase: RWV98_06490.
4-Hydroxyphenylacetaldehyde => 4-Hydroxyphenylethanol. 4-Hydroxyphenylethanol + NAD+ <=> 4-Hydroxyphenylacetaldehyde + NADH + H+ (R04304, EC 1.1.1.90). Catalysed by aryl-alcohol dehydrogenase: RWV98_12645.
2,4-Dihydroxyhept-2-enedioate => Succinate semialdehyde. Succinate semialdehyde + Pyruvate <=> 2,4-Dihydroxyhept-2-enedioate (R01647, EC 4.1.2.52). Catalysed by 4-hydroxy-2-oxoheptanedioate aldolase: RWV98_10470, RWV98_16910.
